Path2Models BMID000000141716: Glycolysis / Gluconeogenesis
Organism: Nanoarchaeum equitans (strain Kin4-M)
1 reaction and 2 genes.
The model assigns no subsystems; reactions are grouped by the KEGG pathway of their KEGG reaction, so a group may be only a fragment of its pathway. Arrows are two-way because the pipeline did not curate directions.

- pyruvate + ATP <=> H(+) + ADP + phosphoenolpyruvate in the intracellular. ATP:pyruvate 2-O-phosphotransferase (EC 2.7.1.40), encoded by NEQ307 or NEQ406.